One subsystem of EMBL GEMs Pseudomonas pelagia CL AP6, a genome-scale metabolic model of Pseudomonas pelagia CL AP6: 5 reactions and 3 genes.
The model file names no subsystems; reactions are grouped by the subsystem or pathway that their identifiers have in BiGG, VMH, KEGG or MetaCyc, so a group may be only a fragment of its pathway.

reaction | equation | compartment | EC | gene rule | PMID
3-hydroxyacyl-CoA dehydratase (3-hydroxyisobutyryl-CoA) (mitochondria) | H2O + 2-Methylprop-2-enoyl-CoA => (S)-3-Hydroxyisobutyryl-CoA | cytosol | 4.2.1.17 | - | -
2 Methylprop 2 enoyl CoA  2 Methylbut 2 enoyl CoA | H2O + Trans-2-Methylbut-2-enoyl-CoA <=> (S)-3-Hydroxy-2-methylbutyryl-CoA | cytosol | 4.2.1.17 | WP_022961005.1 | -
3 hydroxyacyl CoA dehydrogenase  2 Methylacetoacetyl CoA | NAD+ + (S)-3-Hydroxy-2-methylbutyryl-CoA <=> H+ + NADH + 2-Methyl-3-acetoacetyl-CoA | cytosol | 1.1.1.35 | - | -
2-Methylacetyl-CoA thiolase | CoA + 2-Methyl-3-acetoacetyl-CoA => Acetyl-CoA + Propanoyl-CoA | cytosol | 2.3.1.9 | WP_022963274.1 or WP_022964517.1 | -
2-oxoisovalerate dehydrogenase (acylating; 3-methyl-2-oxopentanoate) | (S)-3-Methyl-2-oxopentanoate + CoA + NAD+ => CO2 + NADH + 2-Methylbutanoyl-CoA | cytosol | 1.2.1.25 | - | -

Genes: WP_022961005.1, WP_022963274.1, WP_022964517.1

Subsystem: Valine, leucine and isoleucine degradation